MapMan bin: Nucleotide metabolism > deoxynucleotides > biosynthesis > ribonucleoside-diphosphate reductase heterodimer
Species: Glycine max
Database: MapMan bin assignment (PLAZA 5.0)
Identifier: 6.3.1.1
Parent bin: Nucleotide metabolism > deoxynucleotides > biosynthesis
Child terms with annotated genes: Nucleotide metabolism > deoxynucleotides > biosynthesis > ribonucleoside-diphosphate reductase heterodimer > large subunit (3); Nucleotide metabolism > deoxynucleotides > biosynthesis > ribonucleoside-diphosphate reductase heterodimer > small subunit (4)

Nucleotide metabolism > deoxynucleotides > biosynthesis > ribonucleoside-diphosphate reductase heterodimer > large subunit (3):
LOC100791639 LOC547948 LOC548020

Nucleotide metabolism > deoxynucleotides > biosynthesis > ribonucleoside-diphosphate reductase heterodimer > small subunit (4):
LOC100779885, LOC100790224, LOC100820622, LOC547521
